Organism: Pandoraea captiosa. Proteins placed by automatic annotation (unreviewed entries).

Sub-pathway: isopentenyl diphosphate from 1-deoxy-D-xylulose 5-phosphate
Step 1 of 6: 1-deoxy-D-xylulose-5-phosphate reductoisomerase (EC 1.1.1.267). Genes: dxr (PCA31118_03905, A0A5E5AD41)
  2-C-methyl-D-erythritol 4-phosphate + NADP(+) = 1-deoxy-D-xylulose 5-phosphate + NADPH + H(+) [RHEA:13717]
Step 2 of 6: 2-C-methyl-D-erythritol 4-phosphate cytidylyltransferase (EC 2.7.7.60). Genes: ispD (PCA31118_00491, A0A5E4ZKH6)
  2-C-methyl-D-erythritol 4-phosphate + CTP + H(+) = 4-CDP-2-C-methyl-D-erythritol + diphosphate [RHEA:13429]
Step 3 of 6: 4-(cytidine 5'-diphospho)-2-C-methyl-D-erythritol kinase (EC 2.7.1.148). Genes: ipk (PCA31118_01755, A0A5E4ZVA1)
  4-CDP-2-C-methyl-D-erythritol + ATP = 4-CDP-2-C-methyl-D-erythritol 2-phosphate + ADP + H(+) [RHEA:18437]
Step 4 of 6: 2-C-methyl-D-erythritol 2,4-cyclodiphosphate synthase (EC 4.6.1.12). Genes: ispF (PCA31118_00492, A0A5E4ZLQ0)
  4-CDP-2-C-methyl-D-erythritol 2-phosphate = 2-C-methyl-D-erythritol 2,4-cyclic diphosphate + CMP [RHEA:23864]
Step 5 of 6: (E)-4-hydroxy-3-methylbut-2-enyl-diphosphate synthase (flavodoxin) (EC 1.17.7.3). Genes: ispG (PCA31118_02986, A0A5E5A4U5)
  (2E)-4-hydroxy-3-methylbut-2-enyl diphosphate + oxidized [flavodoxin] + H2O + 2 H(+) = 2-C-methyl-D-erythritol 2,4-cyclic diphosphate + reduced [flavodoxin] [RHEA:43604]
Step 6 of 6: 4-hydroxy-3-methylbut-2-enyl diphosphate reductase (EC 1.17.7.4). Genes: ispH (PCA31118_03325, A0A5E5ABD9)
  isopentenyl diphosphate + 2 oxidized [2Fe-2S]-[ferredoxin] + H2O = (2E)-4-hydroxy-3-methylbut-2-enyl diphosphate + 2 reduced [2Fe-2S]-[ferredoxin] + 2 H(+) [RHEA:24488]
  dimethylallyl diphosphate + 2 oxidized [2Fe-2S]-[ferredoxin] + H2O = (2E)-4-hydroxy-3-methylbut-2-enyl diphosphate + 2 reduced [2Fe-2S]-[ferredoxin] + 2 H(+) [RHEA:24825]
Step 6 of 6: 4-hydroxy-3-methylbut-2-enyl diphosphate reductase (EC 1.17.7.4). Genes: ispH (PCA31118_02117, A0A5E4ZY05)
  dimethylallyl diphosphate + 2 oxidized [2Fe-2S]-[ferredoxin] + H2O = (2E)-4-hydroxy-3-methylbut-2-enyl diphosphate + 2 reduced [2Fe-2S]-[ferredoxin] + 2 H(+) [RHEA:24825]
  isopentenyl diphosphate + 2 oxidized [2Fe-2S]-[ferredoxin] + H2O = (2E)-4-hydroxy-3-methylbut-2-enyl diphosphate + 2 reduced [2Fe-2S]-[ferredoxin] + 2 H(+) [RHEA:24488]

Pathway: isopentenyl diphosphate biosynthesis via DXP pathway (isoprenoid biosynthesis) in Pandoraea captiosa.
